Organism: Theobroma cacao
Source: PlantRegMap
Method: promoter scan with the factor's binding motif, no further support

Genes with the motif in their promoter (341):
Thecc1EG000032, Thecc1EG000095, Thecc1EG000240, Thecc1EG000258, Thecc1EG000304, Thecc1EG000391, Thecc1EG000668, Thecc1EG000715, Thecc1EG000900, Thecc1EG000958, Thecc1EG001047, Thecc1EG001151, Thecc1EG001490, Thecc1EG001572, Thecc1EG001574, Thecc1EG001629, Thecc1EG001968, Thecc1EG002225, Thecc1EG002226, Thecc1EG002259, Thecc1EG002324, Thecc1EG002435, Thecc1EG002582, Thecc1EG002583, Thecc1EG002884,
Thecc1EG003791, Thecc1EG003906, Thecc1EG004197, Thecc1EG004262, Thecc1EG004295, Thecc1EG004387, Thecc1EG004507, Thecc1EG004526, Thecc1EG004561, Thecc1EG004627, Thecc1EG004716, Thecc1EG004737, Thecc1EG004740, Thecc1EG004932, Thecc1EG005097, Thecc1EG005472, Thecc1EG005854, Thecc1EG005873, Thecc1EG005936, Thecc1EG005971, Thecc1EG006085, Thecc1EG006359, Thecc1EG006418, Thecc1EG006646, Thecc1EG006651,
Thecc1EG006716, Thecc1EG006767, Thecc1EG006768, Thecc1EG006818, Thecc1EG007012, Thecc1EG007249, Thecc1EG007561, Thecc1EG007562, Thecc1EG007578, Thecc1EG007661, Thecc1EG007777, Thecc1EG007940, Thecc1EG008270, Thecc1EG008644, Thecc1EG008719, Thecc1EG008894, Thecc1EG008908, Thecc1EG009021, Thecc1EG009204, Thecc1EG009274, Thecc1EG009397, Thecc1EG009876, Thecc1EG009955, Thecc1EG010659, Thecc1EG010863,
Thecc1EG011039, Thecc1EG011341, Thecc1EG011386, Thecc1EG011473, Thecc1EG011474, Thecc1EG011581, Thecc1EG012854, Thecc1EG013197, Thecc1EG013941, Thecc1EG014107, Thecc1EG014116, Thecc1EG014126, Thecc1EG014321, Thecc1EG014402, Thecc1EG014532, Thecc1EG014735, Thecc1EG014957, Thecc1EG014970, Thecc1EG014971, Thecc1EG015329, Thecc1EG015346, Thecc1EG015349, Thecc1EG015560, Thecc1EG015592, Thecc1EG015819,
Thecc1EG015873, Thecc1EG015901, Thecc1EG015909, Thecc1EG015916, Thecc1EG015980, Thecc1EG016011, Thecc1EG016044, Thecc1EG016077, Thecc1EG016127, Thecc1EG016225, Thecc1EG016347, Thecc1EG016493, Thecc1EG016513, Thecc1EG016569, Thecc1EG016575, Thecc1EG016681, Thecc1EG016826, Thecc1EG016873, Thecc1EG017076, Thecc1EG018065, Thecc1EG018596, Thecc1EG018721, Thecc1EG019017, Thecc1EG019063, Thecc1EG019104,
Thecc1EG019420, Thecc1EG019491, Thecc1EG019610, Thecc1EG019920, Thecc1EG020313, Thecc1EG020435, Thecc1EG020633, Thecc1EG020803, Thecc1EG020893, Thecc1EG020970, Thecc1EG020972, Thecc1EG021015, Thecc1EG021042, Thecc1EG021043, Thecc1EG021303, Thecc1EG021428, Thecc1EG021430, Thecc1EG021431, Thecc1EG021542, Thecc1EG021580, Thecc1EG021800, Thecc1EG021897, Thecc1EG021900, Thecc1EG022057, Thecc1EG022068,
Thecc1EG022069, Thecc1EG022080, Thecc1EG022086, Thecc1EG022093, Thecc1EG022214, Thecc1EG022293, Thecc1EG022314, Thecc1EG022342, Thecc1EG022470, Thecc1EG022592, Thecc1EG022604, Thecc1EG022641, Thecc1EG022857, Thecc1EG023399, Thecc1EG023699, Thecc1EG023820, Thecc1EG024066, Thecc1EG024176, Thecc1EG024324, Thecc1EG024589, Thecc1EG024725, Thecc1EG024726, Thecc1EG025143, Thecc1EG025210, Thecc1EG025251,
Thecc1EG025349, Thecc1EG025401, Thecc1EG025710, Thecc1EG025843, Thecc1EG025892, Thecc1EG025994, Thecc1EG026023, Thecc1EG026055, Thecc1EG026086, Thecc1EG026123, Thecc1EG026171, Thecc1EG026235, Thecc1EG026407, Thecc1EG026442, Thecc1EG026710, Thecc1EG026841, Thecc1EG027267, Thecc1EG027298, Thecc1EG027310, Thecc1EG027407, Thecc1EG027411, Thecc1EG027427, Thecc1EG027509, Thecc1EG027734, Thecc1EG027799,
Thecc1EG027858, Thecc1EG027860, Thecc1EG027902, Thecc1EG028393, Thecc1EG028615, Thecc1EG028636, Thecc1EG028684, Thecc1EG028688, Thecc1EG028754, Thecc1EG028985, Thecc1EG029026, Thecc1EG029028, Thecc1EG029151, Thecc1EG029413, Thecc1EG029422, Thecc1EG029454, Thecc1EG029495, Thecc1EG029506, Thecc1EG029682, Thecc1EG029683, Thecc1EG029697, Thecc1EG029699, Thecc1EG029751, Thecc1EG029881, Thecc1EG029999,
Thecc1EG030076, Thecc1EG030230, Thecc1EG030428, Thecc1EG030469, Thecc1EG030608, Thecc1EG030645, Thecc1EG030867, Thecc1EG030868, Thecc1EG030876, Thecc1EG031821, Thecc1EG031946, Thecc1EG031997, Thecc1EG032078, Thecc1EG032091, Thecc1EG032267, Thecc1EG032301, Thecc1EG032402, Thecc1EG032450, Thecc1EG032609, Thecc1EG032620, Thecc1EG033028, Thecc1EG033298, Thecc1EG033386, Thecc1EG033838, Thecc1EG034252,
Thecc1EG034403, Thecc1EG034567, Thecc1EG034733, Thecc1EG034834, Thecc1EG035070, Thecc1EG035113, Thecc1EG035206, Thecc1EG035317, Thecc1EG035319, Thecc1EG035419, Thecc1EG035998, Thecc1EG036368, Thecc1EG036377, Thecc1EG036468, Thecc1EG036788, Thecc1EG036869, Thecc1EG036924, Thecc1EG037249, Thecc1EG037264, Thecc1EG037265, Thecc1EG037325, Thecc1EG037553, Thecc1EG037669, Thecc1EG037749, Thecc1EG037817,
Thecc1EG037852, Thecc1EG037861, Thecc1EG037918, Thecc1EG037980, Thecc1EG037985, Thecc1EG038075, Thecc1EG038077, Thecc1EG038116, Thecc1EG038143, Thecc1EG038257, Thecc1EG038406, Thecc1EG038424, Thecc1EG038449, Thecc1EG039003, Thecc1EG039096, Thecc1EG039125, Thecc1EG039208, Thecc1EG039236, Thecc1EG039444, Thecc1EG039452, Thecc1EG039977, Thecc1EG040777, Thecc1EG040817, Thecc1EG040833, Thecc1EG040875,
Thecc1EG040959, Thecc1EG041219, Thecc1EG041283, Thecc1EG041403, Thecc1EG041879, Thecc1EG041897, Thecc1EG041911, Thecc1EG041995, Thecc1EG042143, Thecc1EG042270, Thecc1EG042315, Thecc1EG042526, Thecc1EG042558, Thecc1EG042571, Thecc1EG042721, Thecc1EG042975, Thecc1EG043007, Thecc1EG043074, Thecc1EG043109, Thecc1EG043277, Thecc1EG043327, Thecc1EG043377, Thecc1EG043382, Thecc1EG043387, Thecc1EG043682,
Thecc1EG043967, Thecc1EG044005, Thecc1EG044944, Thecc1EG044968, Thecc1EG045248, Thecc1EG045437, Thecc1EG045465, Thecc1EG045512, Thecc1EG045585, Thecc1EG045948, Thecc1EG046696, Thecc1EG046717, Thecc1EG046800, Thecc1EG046833, Thecc1EG046999, Thecc1EG047041

Regulon: Thecc1EG018573 targets
